Organism: Halopseudomonas bauzanensis. Proteins placed by automatic annotation (unreviewed entries).

Sub-pathway: L-homocysteine from S-adenosyl-L-homocysteine
Step 1 of 1: adenosylhomocysteinase (EC 3.13.2.1). Genes: ahcY (SAMN04487855_1200, A0A1I4KIX1)
  S-adenosyl-L-homocysteine + H2O = L-homocysteine + adenosine [RHEA:21708]

Pathway: L-homocysteine biosynthesis (amino-acid biosynthesis) in Halopseudomonas bauzanensis.
